7,8-dihydroneopterin triphosphate biosynthesis in Bradyrhizobium amphicarpaeae

Class: Cofactor biosynthesis. Proteins placed by automatic annotation (unreviewed entries).

Sub-pathway: 7,8-dihydroneopterin triphosphate from GTP
Step 1 of 1: GTP cyclohydrolase I (EC 3.5.4.16). Genes: folE (CIT40_19585, A0A2U8PXS6)
  GTP + H2O = 7,8-dihydroneopterin 3'-triphosphate + formate + H(+) [RHEA:17473]
